Pyrimidine synthesis in Proteus vulgaris NCTC401
Subsystem of AGORA2 Proteus vulgaris NCTC401, a genome-scale metabolic model of Proteus vulgaris NCTC401, version 2.01. It holds 23 reactions and 20 genes.
Reactions are grouped by the subsystem they have in other AGORA2 strains.

1. Carbamoyl-Phosphate Synthase (Glutamine-Hydrolysing) (CBPS), EC 6.3.5.5
   2 ATP + L-glutamine + H2O + Bicarbonate -> 2 ADP + Carbamoyl phosphate + L-glutamate + 2 H+ + phosphate  (cytoplasm)
   Genes: Proteus_vulgaris_NCTC401__.RAST.CDS.2335 and Proteus_vulgaris_NCTC401__.RAST.CDS.2334
   Rhea 18636; KEGG R00575; MetaNetX MNXR96485

2. aspartate carbamoyltransferase (ASPCT), EC 2.1.3.2
   L-aspartate + Carbamoyl phosphate -> N-Carbamoyl-L-aspartate + H+ + phosphate  (cytoplasm)
   Genes: Proteus_vulgaris_NCTC401__.RAST.CDS.327 or Proteus_vulgaris_NCTC401__.RAST.CDS.328
   Rhea 20016; KEGG R01397; MetaNetX MNXR96080

3. Dihydroorotase (DHORTS), EC 3.5.2.3
   (S)-dihydroorotate + H2O <-> N-Carbamoyl-L-aspartate + H+  (cytoplasm)
   Genes: Proteus_vulgaris_NCTC401__.RAST.CDS.3516
   Rhea 24299; KEGG R01993; MetaNetX MNXR97428

4. CTP Synthase (Glutamine) (CTPS2), EC 6.3.4.2
   ATP + L-glutamine + H2O + UTP -> ADP + CTP + L-glutamate + 2 H+ + phosphate  (cytoplasm)
   Genes: Proteus_vulgaris_NCTC401__.RAST.CDS.2128
   Rhea 26429; KEGG R00573; MetaNetX MNXR96945

5. dihydoorotic acid dehydrogenase (quinone8) (DHORD2), EC 1.3.5.2
   (S)-dihydroorotate + Ubiquinone-8 -> Orotate + Ubiquinol-8  (cytoplasm)
   Genes: Proteus_vulgaris_NCTC401__.RAST.CDS.1035 or Proteus_vulgaris_NCTC401__.RAST.CDS.1034
   MetaNetX MNXR68704

6. Orotidine-5-phosphate pyrophosphate phosphoribosyltransferase (OROTPT), EC 2.4.2.10
   Orotate + 5-Phospho-alpha-D-ribose 1-diphosphate -> Orotidine 5-phosphate + Diphosphate  (cytoplasm)
   Genes: Proteus_vulgaris_NCTC401__.RAST.CDS.170
   MetaNetX MNXR69599

7. Orotidine-5-Phosphate Decarboxylase (OMPDC), EC 4.1.1.23
   H+ + Orotidine 5-phosphate -> CO2 + UMP  (cytoplasm)
   Genes: Proteus_vulgaris_NCTC401__.RAST.CDS.2894
   Rhea 11599; KEGG R00965; MetaNetX MNXR102190

8. dihydroorotic acid (menaquinone-8) (DHORD5), EC 1.3.5.2
   (S)-dihydroorotate + Menaquinone 8 -> Menaquinol 8 + Orotate  (cytoplasm)
   Genes: Proteus_vulgaris_NCTC401__.RAST.CDS.1034 or Proteus_vulgaris_NCTC401__.RAST.CDS.1035
   MetaNetX MNXR26702

9. Uridine Kinase (ATP:Uridine) (URIK1), EC 2.7.1.213, 2.7.1.48
   ATP + Uridine -> ADP + H+ + UMP  (cytoplasm)
   Genes: Proteus_vulgaris_NCTC401__.RAST.CDS.872
   KEGG R00964; MetaNetX MNXR105162

10. cytidine kinase (dCTP:Cytidine) (URIK10), EC 2.7.1.48
   Cytidine + dCTP -> CMP + dCDP + H+  (cytoplasm)
   Genes: Proteus_vulgaris_NCTC401__.RAST.CDS.872
   MetaNetX MNXR73903

11. cytidine kinase (dUTP:Cytidine) (URIK11), EC 2.7.1.48
   Cytidine + dUTP -> CMP + dUDP + H+  (cytoplasm)
   Genes: Proteus_vulgaris_NCTC401__.RAST.CDS.872
   MetaNetX MNXR73904

12. cytidine kinase (dATP:Cytidine) (URIK12), EC 2.7.1.48
   Cytidine + dATP -> CMP + dADP + H+  (cytoplasm)
   Genes: Proteus_vulgaris_NCTC401__.RAST.CDS.872
   MetaNetX MNXR59265

13. cytidine kinase (dGTP:Cytidine) (URIK13), EC 2.7.1.48
   Cytidine + dGTP -> CMP + dGDP + H+  (cytoplasm)
   Genes: Proteus_vulgaris_NCTC401__.RAST.CDS.872
   MetaNetX MNXR73843

14. cytidine kinase (dTTP:Cytidine) (URIK14), EC 2.7.1.48
   Cytidine + dTTP -> CMP + dTDP + H+  (cytoplasm)
   Genes: Proteus_vulgaris_NCTC401__.RAST.CDS.872
   MetaNetX MNXR73844

15. uridine kinase (GTP:Uridine) (URIK2), EC 2.7.1.48
   GTP + Uridine -> GDP + H+ + UMP  (cytoplasm)
   Genes: Proteus_vulgaris_NCTC401__.RAST.CDS.872
   KEGG R00968; MetaNetX MNXR105163

16. uridine kinase (ITP:Uridine) (URIK3), EC 2.7.1.48
   ITP(3-) + Uridine -> H+ + IDP(3-) + UMP  (cytoplasm)
   Genes: Proteus_vulgaris_NCTC401__.RAST.CDS.872
   KEGG R00970; MetaNetX MNXR105164

17. uridine kinase (UTP:Uridine) (URIK4), EC 2.7.1.48
   Uridine + UTP -> H+ + UDP + UMP  (cytoplasm)
   Genes: Proteus_vulgaris_NCTC401__.RAST.CDS.872
   MetaNetX MNXR73712

18. uridine kinase (dCTP:Uridine) (URIK5), EC 2.7.1.48
   dCTP + Uridine -> dCDP + H+ + UMP  (cytoplasm)
   Genes: Proteus_vulgaris_NCTC401__.RAST.CDS.872
   MetaNetX MNXR73895

19. uridine kinase (dUTP:Uridine) (URIK6), EC 2.7.1.48
   dUTP + Uridine -> dUDP + H+ + UMP  (cytoplasm)
   Genes: Proteus_vulgaris_NCTC401__.RAST.CDS.872
   MetaNetX MNXR73896

20. uridine kinase (dATP:Uridine) (URIK7), EC 2.7.1.48
   dATP + Uridine -> dADP + H+ + UMP  (cytoplasm)
   Genes: Proteus_vulgaris_NCTC401__.RAST.CDS.872
   MetaNetX MNXR59266

21. uridine kinase (dGTP:Uridine) (URIK8), EC 2.7.1.48
   dGTP + Uridine -> dGDP + H+ + UMP  (cytoplasm)
   Genes: Proteus_vulgaris_NCTC401__.RAST.CDS.872
   MetaNetX MNXR73814

22. uridine kinase (dTTP:Uridine) (URIK9), EC 2.7.1.48
   dTTP + Uridine -> dTDP + H+ + UMP  (cytoplasm)
   Genes: Proteus_vulgaris_NCTC401__.RAST.CDS.872
   MetaNetX MNXR73845

23. yUMP synthetase (YUMPS), EC 4.2.1.70
   alpha-D-Ribose 5-phosphate + uracil <-> H2O + Pseudouridine 5-phosphate  (cytoplasm)
   Genes: (Proteus_vulgaris_NCTC401__.RAST.CDS.3621 and Proteus_vulgaris_NCTC401__.RAST.CDS.353) or (Proteus_vulgaris_NCTC401__.RAST.CDS.1137 and Proteus_vulgaris_NCTC401__.RAST.CDS.2877 and Proteus_vulgaris_NCTC401__.RAST.CDS.1988 and Proteus_vulgaris_NCTC401__.RAST.CDS.1100 and (Proteus_vulgaris_NCTC401__.RAST.CDS.519 or Proteus_vulgaris_NCTC401__.RAST.CDS.1662) and Proteus_vulgaris_NCTC401__.RAST.CDS.2572)
   MetaNetX MNXR70083